Organism: Coniophora puteana RWD-64-598 SS2. Proteins placed by automatic annotation (unreviewed entries).

Member: gluconokinase (EC 2.7.1.12). Genes: CONPUDRAFT_151886 (A0A5M3MUW2)
  D-gluconate + ATP = 6-phospho-D-gluconate + ADP + H(+) [RHEA:19433]

Pathway: D-gluconate degradation (carbohydrate acid metabolism) in Coniophora puteana RWD-64-598 SS2.
